Sagittula sp. P11
=================

Carbohydrate-active enzymes of this genome, by CAZy family (locus or protein name [GenBank protein]).
Taxonomy ID: 2009329
Lineage: cellular organisms; Bacteria; Pseudomonadati; Pseudomonadota; Alphaproteobacteria; Rhodobacterales; Roseobacteraceae; Sagittula; unclassified Sagittula
Glycoside Hydrolases (GH) in 34 proteins; GlycosylTransferases (GT) in 46 proteins; Carbohydrate Esterases (CE) in 6 proteins; Carbohydrate-Binding Modules (CBM) in 7 proteins

GH1
  CDO87_00605 [AUC51780.1]
GH3
  CDO87_19995 [AUC55304.1]
GH4
  CDO87_17940 [AUC54935.1]
GH8
  CDO87_17425 [AUC54844.1]
GH13
  CDO87_00580 [AUC51775.1]
  CDO87_12440 [AUC53939.1]
  CDO87_13990 [AUC54217.1]
GH23
  CDO87_22845 [AUC56136.1]
  CDO87_04570 [AUC52508.1]
  CDO87_24955 [AUC56535.1]
  CDO87_01980 [AUC52034.1]
  CDO87_25630 [AUC56651.1]
  CDO87_15960 [AUC54574.1]
  CDO87_04915 [AUC52573.1]
  CDO87_23980 [AUC56347.1]
  CDO87_23960 [AUC56343.1]
  CDO87_19805 [AUC55957.1]
GH24
  CDO87_12460 [AUC53943.1]
GH28
  CDO87_17965 [AUC54940.1]
GH63
  CDO87_02500 [AUC52126.1]
GH77
  CDO87_11385 [AUC53759.1]
GH102
  CDO87_10270 [AUC55817.1]
GH103
  CDO87_01410 [AUC51931.1]
  CDO87_07360 [AUC55769.1]
  CDO87_07330 [AUC55767.1]
  CDO87_06310 [AUC52829.1]
  CDO87_09025 [AUC53329.1]
GH105
  CDO87_17970 [AUC54941.1]
GH108
  CDO87_14215 [AUC54259.1]
GH186
  CDO87_00265 [AUC55678.1]
GH188
  CDO87_07660 [AUC53079.1]
GHnc
  CDO87_06235 [AUC52815.1]
GT2
  CDO87_17415 [AUC54842.1]
  CDO87_10825 [AUC53653.1]
  CDO87_01470 [AUC51941.1]
  CDO87_11280 [AUC53738.1]
  CDO87_05300 [AUC52643.1]
  CDO87_15790 [AUC54548.1]
  CDO87_10855 [AUC53658.1]
  CDO87_26205 [AUC56768.1]
  CDO87_00270 [AUC51719.1]
  CDO87_10810 [AUC53650.1]
GT4
  CDO87_10905 [AUC53668.1]
  CDO87_10860 [AUC53659.1]
  CDO87_11265 [AUC53735.1]
  CDO87_06185 [AUC52807.1]
  CDO87_26180 [AUC56763.1]
  CDO87_10915 [AUC53670.1]
  CDO87_10805 [AUC53649.1]
  CDO87_00525 [AUC55683.1]
GT5
  CDO87_11395 [AUC53761.1]
GT8
  CDO87_19030 [AUC55131.1]
GT14
  CDO87_11255 [AUC53733.1]
  CDO87_11120 [AUC53707.1]
GT19
  CDO87_19905 (LpxB) [AUC55286.1]
GT20
  CDO87_15265 (GgpS) [AUC54453.1]
GT26
  CDO87_10875 [AUC53662.1]
GT28
  CDO87_16945 (MurG) [AUC54759.1]
GT30
  CDO87_05010 [AUC52591.1]
  CDO87_16140 [AUC54608.1]
GT35
  CDO87_11410 (fragment) [AUC53764.1]
GT41
  CDO87_06400 [AUC52845.1]
GT51
  CDO87_06560 [AUC52877.1]
  CDO87_09745 (PbpC) [AUC55809.1]
  CDO87_20490 [AUC55394.1]
  CDO87_06775 [AUC52917.1]
  CDO87_20335 [AUC55367.1]
GT81
  CDO87_13980 [AUC54215.1]
GT107+GT107
  CDO87_03890 [AUC52382.1]
GT119
  CDO87_04225 [AUC52443.1]
  CDO87_16940 (FtsW) [AUC54758.1]
GTnc
  CDO87_00775 [AUC51814.1]
  CDO87_04465 [AUC52490.1]
  CDO87_06995 [AUC52959.1]
  CDO87_00785 [AUC51816.1]
  CDO87_12745 [AUC53995.1]
  CDO87_11260 [AUC53734.1]
GTnc+GTnc
  CDO87_21440 [AUC55562.1]
CE4
  CDO87_06900 (UraD) [AUC52941.1]
  CDO87_14885 [AUC54381.1]
CE8
  CDO87_17975 [AUC54942.1]
CE9
  CDO87_25725 (NagA) [AUC56677.1]
CE11
  CDO87_16990 [AUC54768.1]
CE15
  CDO87_05420 [AUC52664.1]
CBM48+GH13
  CDO87_11390 (GlgX) [AUC53760.1]
  CDO87_11405 [AUC53763.1]
CBM50
  CDO87_02050 [AUC52046.1]
  CDO87_09385 [AUC53393.1]
  CDO87_18100 [AUC55930.1]
  CDO87_09380 [AUC53392.1]
CBM50+CBM50
  CDO87_00925 [AUC51843.1]